Plant cellulose biosynthesis in Brachypodium distachyon

Class: Glycan metabolism. Proteins placed by automatic annotation (unreviewed entries).

Member: cellulose synthase (UDP-forming) (EC 2.4.1.12). Genes: LOC100833360 (I1GL52), BRADI_1g04597v3 (I1GLV6), LOC100838115 (I1H2D3), LOC100833611 (I1H2P9), LOC100821105 (I1HLC2), LOC100830844 (I1I4K0), LOC100843814 (I1IQ78)
  [(1->4)-beta-D-glucosyl](n) + UDP-alpha-D-glucose = [(1->4)-beta-D-glucosyl](n+1) + UDP + H(+) [RHEA:19929]
